CX3CL1: predicted functional interactions
Reactome functional interaction network. Organism: Homo sapiens.

CX3CL1 has a predicted functional interaction (classifier score) with FGFR4 (0.89), FLT4 (0.90), JAK1 (0.89).